L-homocysteine biosynthesis in Paracoccus alkanivorans

Class: Amino-acid biosynthesis. Proteins placed by automatic annotation (unreviewed entries).

Sub-pathway: L-homocysteine from S-adenosyl-L-homocysteine
Step 1 of 1: adenosylhomocysteinase (EC 3.13.2.1). Genes: ahcY (C9E81_02625, A0A3M0N1R9)
  S-adenosyl-L-homocysteine + H2O = L-homocysteine + adenosine [RHEA:21708]
